Vesicle trafficking > post-Golgi trafficking > vesicle tethering > RAB-GTPase activation > RAB-GTPase-activating protein (RAB-GAP)
Marchantia polymorpha, MapMan bin assignment (PLAZA 5.0)

Identifier: 22.3.4.2.1
Parent bin: Vesicle trafficking > post-Golgi trafficking > vesicle tethering > RAB-GTPase activation

Genes assigned to this bin (11):
Mapoly0002s0075 Mapoly0019s0033 Mapoly0028s0025 Mapoly0032s0079 Mapoly0045s0037 Mapoly0046s0105 Mapoly0056s0046 Mapoly0061s0004 Mapoly0111s0053 Mapoly0140s0008 Mapoly0202s0008
